Pathway: Glycine, serine and threonine metabolism - Streptomyces phaeoluteigriseus
KEGG pathway sphw00260
Organism: Streptomyces phaeoluteigriseus (Prokaryotes > Bacteria > Actinomycetota > Streptomyces)
Genes are placed on KEGG's reference pathway by orthology. The organism may not use every step.
Class: Metabolism > Amino acid metabolism

Serine is derived from 3-phospho-D-glycerate, an intermediate of glycolysis, and glycine is derived from serine. Threonine is an essential amino acid, which animals cannot synthesize. In bacteria and plants, threonine is derived from aspartate.

Threonine biosynthesis, aspartate => homoserine => threonine (module M00018, complete in this genome):
1) L-Aspartate => 4-Phospho-L-aspartate. ATP + L-Aspartate <=> ADP + 4-Phospho-L-aspartate (R00480, EC 2.7.2.4). Catalysed by aspartate kinase: NFX46_01420.
2) 4-Phospho-L-aspartate => L-Aspartate 4-semialdehyde. L-Aspartate 4-semialdehyde + Orthophosphate + NADP+ <=> 4-Phospho-L-aspartate + NADPH + H+ (R02291, EC 1.2.1.11). Catalysed by aspartate-semialdehyde dehydrogenase: NFX46_34195, NFX46_01425.
3) L-Aspartate 4-semialdehyde <=> L-Homoserine. L-Homoserine + NAD+ <=> L-Aspartate 4-semialdehyde + NADH + H+ (R01773, EC 1.1.1.3). Catalysed by homoserine dehydrogenase: NFX46_06640. Alternatively: L-Homoserine + NADP+ <=> L-Aspartate 4-semialdehyde + NADPH + H+ (R01775, EC 1.1.1.3). Catalysed by homoserine dehydrogenase: NFX46_06640.
4) L-Homoserine => O-Phospho-L-homoserine. ATP + L-Homoserine <=> ADP + O-Phospho-L-homoserine (R01771, EC 2.7.1.39). Catalysed by homoserine kinase: thrB (NFX46_06650).
5) O-Phospho-L-homoserine => L-Threonine. O-Phospho-L-homoserine + H2O <=> L-Threonine + Orthophosphate (R01466, EC 4.2.3.1). Catalysed by threonine synthase: thrC (NFX46_37870), thrC (NFX46_06645).

Ectoine biosynthesis, aspartate => ectoine (module M00033, complete in this genome):
1) L-Aspartate => 4-Phospho-L-aspartate. Reaction R00480 (NFX46_01420), as in step 1 of module M00018.
2) 4-Phospho-L-aspartate => L-Aspartate 4-semialdehyde. Reaction R02291 (NFX46_34195, NFX46_01425), as in step 2 of module M00018.
3) L-Aspartate 4-semialdehyde => L-2,4-Diaminobutanoate. L-Glutamate + L-Aspartate 4-semialdehyde <=> 2-Oxoglutarate + L-2,4-Diaminobutanoate (R06977, EC 2.6.1.76). Catalysed by diaminobutyrate-2-oxoglutarate transaminase: ectB (NFX46_29970), NFX46_32190, NFX46_08850.
4) L-2,4-Diaminobutanoate => N(gamma)-Acetyldiaminobutyrate. L-2,4-Diaminobutanoate + Acetyl-CoA <=> N(gamma)-Acetyldiaminobutyrate + CoA (R06978, EC 2.3.1.178). Catalysed by L-2,4-diaminobutyric acid acetyltransferase: ectA (NFX46_29965).
5) N(gamma)-Acetyldiaminobutyrate => Ectoine. N(gamma)-Acetyldiaminobutyrate <=> H2O + Ectoine (R06979, EC 4.2.1.108). Catalysed by L-ectoine synthase: NFX46_29975.

Betaine biosynthesis, choline => betaine (module M00555, complete in this genome):
1) Choline => Betaine aldehyde. Choline + Oxygen <=> Betaine aldehyde + Hydrogen peroxide (R01022, EC 1.1.3.17). Catalysed by choline oxidase: NFX46_27520.
2) Betaine aldehyde => Betaine. Betaine aldehyde + NAD+ + H2O <=> Betaine + NADH + 2 H+ (R02565, EC 1.2.1.8). Catalysed by betaine-aldehyde dehydrogenase: NFX46_27510, NFX46_04405, NFX46_08120, NFX46_08205. Alternatively: Betaine aldehyde + NADP+ + H2O <=> Betaine + NADPH + 2 H+ (R02566, EC 1.2.1.8). Catalysed by betaine-aldehyde dehydrogenase: NFX46_27510, NFX46_04405, NFX46_08120, NFX46_08205. Alternatively: Betaine aldehyde + Oxygen + H2O <=> Betaine + Hydrogen peroxide (R08211, EC 1.1.3.17). Catalysed by choline oxidase: NFX46_27520.

Serine biosynthesis, glycerate-3P => serine (module M00020, complete in this genome):
1) 3-Phospho-D-glycerate <=> 3-Phosphonooxypyruvate. 3-Phospho-D-glycerate + NAD+ <=> 3-Phosphonooxypyruvate + NADH + H+ (R01513, EC 1.1.1.95). Catalysed by D-3-phosphoglycerate dehydrogenase / 2-oxoglutarate reductase: serA (NFX46_07465).
2) 3-Phosphonooxypyruvate <=> O-Phospho-L-serine. O-Phospho-L-serine + 2-Oxoglutarate <=> 3-Phosphonooxypyruvate + L-Glutamate (R04173, EC 2.6.1.52). Catalysed by phosphoserine aminotransferase: serC (NFX46_37610).
3) O-Phospho-L-serine => L-Serine. O-Phospho-L-serine + H2O <=> L-Serine + Orthophosphate (R00582, EC 3.1.3.3). Catalysed by phosphoserine phosphatase: serB (NFX46_29660), NFX46_39725.

Glycine cleavage system (module M00621, complete in this genome):
1) Glycine + Lipoylprotein <=> [Protein]-S8-aminomethyldihydrolipoyllysine + CO2 (R03425, EC 1.4.4.2). Catalysed by glycine cleavage system P protein (glycine dehydrogenase): gcvP (NFX46_27305).
2) [Protein]-S8-aminomethyldihydrolipoyllysine + Tetrahydrofolate <=> Dihydrolipoylprotein + 5,10-Methylenetetrahydrofolate + Ammonia (R04125, EC 2.1.2.10). Catalysed by glycine cleavage system T protein (aminomethyltransferase): gcvT (NFX46_07245).
3) Dihydrolipoylprotein => Lipoylprotein. Dihydrolipoylprotein + NAD+ <=> Lipoylprotein + NADH + H+ (R03815, EC 1.8.1.4). Catalysed by dihydrolipoyl dehydrogenase: lpdA (NFX46_31680), lpdA (NFX46_10990).
4) From the substrate of step 2: Glycine + Tetrahydrofolate => Ammonia + 5,10-Methylenetetrahydrofolate. Glycine + Tetrahydrofolate + NAD+ <=> 5,10-Methylenetetrahydrofolate + Ammonia + CO2 + NADH + H+ (R01221, EC 1.4.1.27). Catalysed by glycine cleavage system P protein (glycine dehydrogenase): gcvP; dihydrolipoyl dehydrogenase: lpdA; glycine cleavage system T protein (aminomethyltransferase): gcvT; glycine cleavage system H protein: gcvH (NFX46_18725), gcvH (NFX46_07240).

Cysteine biosynthesis, homocysteine + serine => cysteine (module M00338, complete in this genome):
1) L-Serine + L-Homocysteine => L-Cystathionine. L-Serine + L-Homocysteine <=> L-Cystathionine + H2O (R01290, EC 4.2.1.22). Catalysed by cystathionine beta-synthase: NFX46_36260.
2) L-Cystathionine <=> L-Cysteine. L-Cystathionine + H2O <=> L-Cysteine + Ammonia + 2-Oxobutanoate (R01001, EC 4.4.1.1). Catalysed by cystathionine gamma-lyase: NFX46_39705.

Betaine degradation, bacteria, betaine => pyruvate (module M00975, partly present):
1) Betaine => N,N-Dimethylglycine. Reaction R13016. No gene is listed for this step.
2) N,N-Dimethylglycine => Sarcosine. N,N-Dimethylglycine + Tetrahydrofolate + Oxygen <=> Sarcosine + 5,10-Methylenetetrahydrofolate + Hydrogen peroxide (R01564, EC 1.5.3.10). Catalysed by dimethylglycine oxidase: NFX46_27495.
3) Sarcosine => Glycine. Sarcosine + H2O + Oxygen <=> Glycine + Formaldehyde + Hydrogen peroxide (R00610, EC 1.5.3.1). Catalysed by sarcosine oxidase: solA (NFX46_27500).
4) Glycine <=> L-Serine. 5,10-Methylenetetrahydrofolate + Glycine + H2O <=> Tetrahydrofolate + L-Serine (R00945, EC 2.1.2.1). Catalysed by glycine hydroxymethyltransferase: NFX46_04445, NFX46_06695, NFX46_07235.
5) L-Serine => Pyruvate. L-Serine <=> Pyruvate + Ammonia (R00220, EC 4.3.1.17, 4.3.1.19). Catalysed by L-serine dehydratase: NFX46_07230; threonine dehydratase: NFX46_15135, NFX46_22625, ilvA (NFX46_05000).

Further reactions:
- L-2,4-Diaminobutanoate => 1,3-Diaminopropane. L-2,4-Diaminobutanoate <=> 1,3-Diaminopropane + CO2 (R07650, EC 4.1.1.86). Catalysed by L-2,4-diaminobutyrate decarboxylase: desA (NFX46_34855).
- Ectoine => 5-Hydroxyectoine. Ectoine + 2-Oxoglutarate + Oxygen <=> 5-Hydroxyectoine + Succinate + CO2 (R08050, EC 1.14.11.55). Catalysed by ectoine hydroxylase: thpD (NFX46_29980).
- L-Threonine <=> Glycine. L-Threonine <=> Glycine + Acetaldehyde (R00751, EC 4.1.2.48). Catalysed by threonine aldolase: NFX46_25360.
- Glycine => Glyoxylate. Glycine + H2O + Oxygen <=> Glyoxylate + Ammonia + Hydrogen peroxide (R00366, EC 1.4.3.3). Catalysed by D-amino-acid oxidase: NFX46_12560.
- Glycine <=> L-2-Amino-3-oxobutanoic acid. Acetyl-CoA + Glycine <=> CoA + L-2-Amino-3-oxobutanoic acid (R00371, EC 2.3.1.29). Catalysed by glycine C-acetyltransferase: NFX46_12800.
- Aminoacetone => Methylglyoxal. Aminoacetone + H2O + Oxygen <=> Methylglyoxal + Ammonia + Hydrogen peroxide (R02529, EC 1.4.3.21, 1.4.3.4). Catalysed by monoamine oxidase: NFX46_25970, NFX46_37360, NFX46_19540; primary-amine oxidase: NFX46_09995.
- Glycine => Guanidinoacetate. L-Arginine + Glycine <=> L-Ornithine + Guanidinoacetate (R00565, EC 2.1.4.1). Catalysed by glycine amidinotransferase: NFX46_33250.
- Glycine <=> L-Allothreonine. L-Allothreonine <=> Glycine + Acetaldehyde (R06171, EC 4.1.2.48). Catalysed by threonine aldolase: NFX46_25360.
- L-Threonine => 2-Oxobutanoate. L-Threonine <=> 2-Oxobutanoate + Ammonia (R00996, EC 4.3.1.19). Catalysed by threonine dehydratase: NFX46_15135, NFX46_22625, ilvA.
- L-Threonine => L-2-Amino-3-oxobutanoic acid. L-Threonine + NAD+ <=> L-2-Amino-3-oxobutanoic acid + NADH + H+ (R01465, EC 1.1.1.103). Catalysed by threonine 3-dehydrogenase: tdh (NFX46_12795).
- L-Serine => L-Cysteine. L-Serine + Hydrogen sulfide <=> L-Cysteine + H2O (R00891, EC 4.2.1.22). Catalysed by cystathionine beta-synthase: NFX46_36260.
- L-Serine => Phosphatidylserine. CDP-diacylglycerol + L-Serine <=> CMP + Phosphatidylserine (R01800, EC 2.7.8.8). Catalysed by CDP-diacylglycerol---serine O-phosphatidyltransferase: pssA (NFX46_11045).
- L-Serine => L-Tryptophan. L-Serine + Indoleglycerol phosphate <=> L-Tryptophan + D-Glyceraldehyde 3-phosphate + H2O (R02722, EC 4.2.1.20). Catalysed by tryptophan synthase alpha chain: trpA (NFX46_30970); tryptophan synthase beta chain: trpB (NFX46_30975).
- D-Glycerate => 2-Phospho-D-glycerate. D-Glycerate + ATP <=> 2-Phospho-D-glycerate + ADP (R08572, EC 2.7.1.165). Catalysed by glycerate 2-kinase: NFX46_11040.
- 2-Phospho-D-glycerate <=> 3-Phospho-D-glycerate (R01518, EC 5.4.2.11). Catalysed by 2,3-bisphosphoglycerate-dependent phosphoglycerate mutase: NFX46_38165.

Modules complete in this genome:
- Serine biosynthesis, glycerate-3P => serine (M00020)
- Ectoine biosynthesis, aspartate => ectoine (M00033)
- Cysteine biosynthesis, homocysteine + serine => cysteine (M00338)
- Threonine biosynthesis, aspartate => homoserine => threonine (M00018)
- Betaine biosynthesis, choline => betaine (M00555)
- Glycine cleavage system (M00621)
